Upstream protein: A6I2C5
Organism: Rattus norvegicus (translated from human by orthology)
Modification: phosphorylation
Evidence: text mining, prediction, high-throughput screens or automatic expansion of pathway diagrams; not curated as such by hand; the effect may be indirect

Proteins and sites reported downstream:
Eif4ebp1: Ser6 [REACH; PMID 33606974]